L-arginine degradation I (arginase pathway) in Hypericibacter adhaerens
Subsystem of Hypericibacter-adhaerens (paromita98/RECONSTRUCTION-OF-GENOME-SCALE-METABOLIC-MODEL), a genome-scale metabolic model of Hypericibacter adhaerens. It holds 9 reactions and 10 genes.

1. L-Arginine amidinohydrolase (rxn00394_c0), EC 3.5.3.1
   H2O + L-Arginine → Urea + Ornithine  (cytosol)

2. L-Ornithine:2-oxo-acid aminotransferase (rxn00467_c0), EC 2.6.1.13
   2-Oxoglutarate + Ornithine ⇌ L-Glutamate + L-Glutamate5-semialdehyde  (cytosol)
   Genes: NZ_CP042582_1_4076895_4078169

3. L-Glutamate 5-semialdehyde:NAD+ oxidoreductase (rxn00183_c0), EC 1.2.1.88, 1.5.1.12
   H2O + NAD + L-Glutamate5-semialdehyde → 2 H+ + NADH + L-Glutamate  (cytosol)
   Genes: NZ_CP042582_1_1520506_1523526 or NZ_CP042582_1_1991488_1992942 or NZ_CP042582_1_2951513_2950020 or NZ_CP042582_1_4032008_4030599 or NZ_CP042582_1_4076570_4075095 or NZ_CP042582_1_5118402_5119871 or NZ_CP042582_1_5355824_5357293 or NZ_CP042582_1_714560_713142 or NZ_CP042582_1_722218_720725

4. L-ornithine:2-oxoglutarate aminotransferase (rxn00468_c0), EC 2.6.1.13
   2-Oxoglutarate + Ornithine → H2O + H+ + L-Glutamate + 3,4-Dihydro-2H-Pyrrole-2-carboxylate  (cytosol)
   Genes: NZ_CP042582_1_4076895_4078169

5. (S)-1-pyrroline-5-carboxylate:NAD+ oxidoreductase (rxn00503_c0), EC 1.2.1.88, 1.5.1.12
   2 H2O + NAD + 1-Pyrroline-5-carboxylate → H+ + NADH + L-Glutamate  (cytosol)
   Genes: NZ_CP042582_1_1520506_1523526 or NZ_CP042582_1_1991488_1992942 or NZ_CP042582_1_2951513_2950020 or NZ_CP042582_1_4032008_4030599 or NZ_CP042582_1_4076570_4075095 or NZ_CP042582_1_5118402_5119871 or NZ_CP042582_1_5355824_5357293 or NZ_CP042582_1_714560_713142 or NZ_CP042582_1_722218_720725

6. (S)-1-pyrroline-5-carboxylate:NADP+ oxidoreductase (rxn00504_c0), EC 1.2.1.88, 1.5.1.12
   2 H2O + NADP + 1-Pyrroline-5-carboxylate → H+ + L-Glutamate + NADPH  (cytosol)
   Genes: NZ_CP042582_1_1520506_1523526 or NZ_CP042582_1_1991488_1992942 or NZ_CP042582_1_2951513_2950020 or NZ_CP042582_1_4032008_4030599 or NZ_CP042582_1_4076570_4075095 or NZ_CP042582_1_5118402_5119871 or NZ_CP042582_1_5355824_5357293 or NZ_CP042582_1_714560_713142 or NZ_CP042582_1_722218_720725

7. L-1-Pyrroline-3-hydroxy-5-carboxylate:NAD+ oxidoreductase (rxn03071_c0), EC 1.2.1.88, 1.5.1.12
   2 H2O + NAD + 3-Hydroxy-L-1-pyrroline-5-carboxylate ⇌ H+ + NADH + 4-Hydroxy-L-glutamate  (cytosol)
   Genes: NZ_CP042582_1_1520506_1523526 or NZ_CP042582_1_1991488_1992942 or NZ_CP042582_1_2951513_2950020 or NZ_CP042582_1_4032008_4030599 or NZ_CP042582_1_4076570_4075095 or NZ_CP042582_1_5118402_5119871 or NZ_CP042582_1_5355824_5357293 or NZ_CP042582_1_714560_713142 or NZ_CP042582_1_722218_720725

8. L-1-Pyrroline-3-hydroxy-5-carboxylate:NADP+ oxidoreductase (rxn03072_c0), EC 1.2.1.88, 1.5.1.12
   2 H2O + NADP + 3-Hydroxy-L-1-pyrroline-5-carboxylate ⇌ H+ + NADPH + 4-Hydroxy-L-glutamate  (cytosol)
   Genes: NZ_CP042582_1_1520506_1523526 or NZ_CP042582_1_1991488_1992942 or NZ_CP042582_1_2951513_2950020 or NZ_CP042582_1_4032008_4030599 or NZ_CP042582_1_4076570_4075095 or NZ_CP042582_1_5118402_5119871 or NZ_CP042582_1_5355824_5357293 or NZ_CP042582_1_714560_713142 or NZ_CP042582_1_722218_720725

9. L-erythro-4-Hydroxyglutamate:NAD+ oxidoreductase (rxn03424_c0), EC 1.5.5.2
   2 H+ + NADH + 4-Hydroxy-L-glutamate ⇌ H2O + NAD + L-4-Hydroxyglutamatesemialdehyde  (cytosol)
   Genes: NZ_CP042582_1_1520506_1523526 or NZ_CP042582_1_1991488_1992942 or NZ_CP042582_1_2951513_2950020 or NZ_CP042582_1_4032008_4030599 or NZ_CP042582_1_4076570_4075095 or NZ_CP042582_1_5118402_5119871 or NZ_CP042582_1_5355824_5357293 or NZ_CP042582_1_714560_713142 or NZ_CP042582_1_722218_720725